Pathway: African trypanosomiasis - Rhinopithecus roxellana (golden snub-nosed monkey)
KEGG pathway rro05143
Organism: Rhinopithecus roxellana (golden snub-nosed monkey) (Eukaryotes > Animals > Mammals > Primates)
Genes are placed on KEGG's reference pathway by orthology. The organism may not use every step.
Class: Human Diseases > Infectious disease: parasitic

[Interactions and regulation (reference wiring, genes placed by orthology)]
* Key: -> activation, -| inhibition, => induced expression, =| repressed expression, --- binding, -+- dissociation, ..> indirect effect, -/- lost interaction, ... state change.
* TNF => VCAM1; SELE; ICAM1
* FASLG -> FAS (binding/association)
* HBA1/115895176 [HBA]/104662339 [HBB] --- 104654781 [HPR]
* THOP1 -| KNG1
* IFNG => ICAM1; IDO2/IDO1
* F2RL1 -> GNAQ
* GNAQ -> PLCB4 group (PLCB4, PLCB2, PLCB1, PLCB3) (indirect effect)
* PLCB4 group -> PRKCA/PRKCB/PRKCG (indirect effect) via Calcium cation

[Genes]
* IDO2 (104655209): indoleamine 2,3-dioxygenase 2 isoform X1 [K00463; EC 1.13.11.52]
* IDO1 (104655211): indoleamine 2,3-dioxygenase 1 [K00463; EC 1.13.11.52]
* THOP1 (104665465): thimet oligopeptidase [K01392; EC 3.4.24.15]
* PRKCA (104675428): protein kinase C alpha type isoform X1 [K02677; EC 2.7.11.13]
* TNF (104661913): tumor necrosis factor isoform X1 [K03156]
* KNG1 (104682884): kininogen-1 [K03898]
* F2RL1 (104653742): proteinase-activated receptor 2 [K04234]
* FASLG (104669600): tumor necrosis factor ligand superfamily member 6 [K04389]
* FAS (104675147): tumor necrosis factor receptor superfamily member 6 isoform X1 [K04390]
* IL1B (104672547): interleukin-1 beta [K04519]
* GNAQ (104663314): guanine nucleotide-binding protein G(q) subunit alpha [K04634]
* IFNG (104664085): interferon gamma [K04687]
* MYD88 (104657448): myeloid differentiation primary response protein MyD88 isoform X1 [K04729]
* IL6 (104675233): interleukin-6 isoform X1 [K05405]
* IL12A (104665012): interleukin-12 subunit alpha isoform X1 [K05406]
* IL12B (104669104): interleukin-12 subunit beta [K05425]
* IL10 (104661740): interleukin-10 [K05443]
* IL18 (104677356): interleukin-18 isoform X1 [K05482]
* PLCB4 (104655777): 1-phosphatidylinositol 4,5-bisphosphate phosphodiesterase beta-4 isoform X1 [K05858; EC 3.1.4.11]
* PLCB2 (104659669): 1-phosphatidylinositol 4,5-bisphosphate phosphodiesterase beta-2 isoform X1 [K05858; EC 3.1.4.11]
* PLCB1 (104668296): 1-phosphatidylinositol 4,5-bisphosphate phosphodiesterase beta-1 isoform X1 [K05858; EC 3.1.4.11]
* PLCB3 (104673127): 1-phosphatidylinositol 4,5-bisphosphate phosphodiesterase beta-3 [K05858; EC 3.1.4.11]
* LAMA4 (104659760): laminin subunit alpha-4 isoform X1 [K06241]
* ICAM1 (104670485): intercellular adhesion molecule 1 [K06490]
* SELE (104660590): E-selectin [K06494]
* VCAM1 (104673258): vascular cell adhesion protein 1 [K06527]
* 104664696: immunoglobulin heavy chain [K06856]
* 104674294: immunoglobulin heavy chain [K06856]
* 104677074: immunoglobulin heavy chain [K06856]
* APOA1 (104668900): apolipoprotein A-I [K08757]
* NPPA (104657551): natriuretic peptides A [K12334]
* HBA1 (104676967): hemoglobin subunit alpha [K13822]
* 115895176: hemoglobin subunit alpha-like [K13822]
* 104662339: hemoglobin subunit beta [K13823]
* 104654781: haptoglobin-related protein [K14477]
* PRKCB (104665907): protein kinase C beta type isoform X1 [K19662; EC 2.7.11.13]
* PRKCG (104676027): protein kinase C gamma type isoform X1 [K19663; EC 2.7.11.13]
